Organism: Marinobacter maroccanus. Proteins placed by automatic annotation (unreviewed entries).

Sub-pathway: L-histidine from 5-phospho-alpha-D-ribose 1-diphosphate
Step 1 of 9: ATP phosphoribosyltransferase (EC 2.4.2.17). Genes: hisG (KEHDKFFH_01240, A0A2S5ZFI8)
  1-(5-phospho-beta-D-ribosyl)-ATP + diphosphate = 5-phospho-alpha-D-ribose 1-diphosphate + ATP [RHEA:18473]
Step 2 of 9: phosphoribosyl-ATP diphosphatase (EC 3.6.1.31). Genes: hisE (KEHDKFFH_10320, A0A2S5ZA98)
  1-(5-phospho-beta-D-ribosyl)-ATP + H2O = 1-(5-phospho-beta-D-ribosyl)-5'-AMP + diphosphate + H(+) [RHEA:22828]
Step 3 of 9: phosphoribosyl-AMP cyclohydrolase (EC 3.5.4.19); phosphoribosyl-ATP diphosphatase (EC 3.6.1.31). Genes: hisI (KEHDKFFH_10315, A0A2S5ZA84)
  1-(5-phospho-beta-D-ribosyl)-5'-AMP + H2O = 1-(5-phospho-beta-D-ribosyl)-5-[(5-phospho-beta-D-ribosylamino)methylideneamino]imidazole-4-carboxamide [RHEA:20049]
  1-(5-phospho-beta-D-ribosyl)-ATP + H2O = 1-(5-phospho-beta-D-ribosyl)-5'-AMP + diphosphate + H(+) [RHEA:22828]
Step 4 of 9: 1-(5-phosphoribosyl)-5-[(5-phosphoribosylamino)methylideneamino]imidazole-4-carboxamide isomerase (EC 5.3.1.16). Genes: hisA (KEHDKFFH_08740, A0A2S5ZAM9)
  1-(5-phospho-beta-D-ribosyl)-5-[(5-phospho-beta-D-ribosylamino)methylideneamino]imidazole-4-carboxamide = 5-[(5-phospho-1-deoxy-D-ribulos-1-ylimino)methylamino]-1-(5-phospho-beta-D-ribosyl)imidazole-4-carboxamide [RHEA:15469]
Step 5 of 9: imidazole glycerol-phosphate synthase (EC 4.3.2.10). Genes: hisF (KEHDKFFH_08745, A0A2S5ZAD2)
  5-[(5-phospho-1-deoxy-D-ribulos-1-ylimino)methylamino]-1-(5-phospho-beta-D-ribosyl)imidazole-4-carboxamide + L-glutamine = D-erythro-1-(imidazol-4-yl)glycerol 3-phosphate + 5-amino-1-(5-phospho-beta-D-ribosyl)imidazole-4-carboxamide + L-glutamate + H(+) [RHEA:24793]
Step 5 of 9: imidazole glycerol-phosphate synthase (EC 4.3.2.10); glutaminase (EC 3.5.1.2). Genes: hisH (KEHDKFFH_08735, A0A2S5ZAC8)
  5-[(5-phospho-1-deoxy-D-ribulos-1-ylimino)methylamino]-1-(5-phospho-beta-D-ribosyl)imidazole-4-carboxamide + L-glutamine = D-erythro-1-(imidazol-4-yl)glycerol 3-phosphate + 5-amino-1-(5-phospho-beta-D-ribosyl)imidazole-4-carboxamide + L-glutamate + H(+) [RHEA:24793]
  L-glutamine + H2O = L-glutamate + NH4(+) [RHEA:15889]
Step 6 of 9: imidazoleglycerol-phosphate dehydratase (EC 4.2.1.19). Genes: hisB (KEHDKFFH_08730, A0A2S5ZAE5)
  D-erythro-1-(imidazol-4-yl)glycerol 3-phosphate = 3-(imidazol-4-yl)-2-oxopropyl phosphate + H2O [RHEA:11040]
Step 7 of 9: histidinol-phosphate transaminase (EC 2.6.1.9). Genes: hisC (KEHDKFFH_04035, A0A2S5ZDZ5), hisC (KEHDKFFH_01250, A0A2S5ZF35)
  L-histidinol phosphate + 2-oxoglutarate = 3-(imidazol-4-yl)-2-oxopropyl phosphate + L-glutamate [RHEA:23744]
Step 9 of 9: histidinol dehydrogenase (EC 1.1.1.23). Genes: hisD (KEHDKFFH_01245, A0A2S5ZEZ5)
  L-histidinol + 2 NAD(+) + H2O = L-histidine + 2 NADH + 3 H(+) [RHEA:20641]

Not placed at a step:
Other members. Genes: hisZ (KEHDKFFH_00920, A0A2S5ZEW2)

Pathway: L-histidine biosynthesis (amino-acid biosynthesis) in Marinobacter maroccanus.
